NAD metabolism in Dechlorosoma suillum PS
Subsystem of AGORA2 Dechlorosoma suillum PS, a genome-scale metabolic model of Dechlorosoma suillum PS, version 2.01. It holds 13 reactions and 10 genes.

reaction | equation | compartment | EC | gene rule | PMID
ASPO1: L-aspartate oxidase | L-aspartate + H2O + O2 -> Hydrogen peroxide + Ammonium + Oxaloacetate | cytosol | 1.4.3.16 | DSUI_RS11945 | -
ASPO5: L-aspartate oxidase | L-aspartate + Fumarate -> H+ + Iminoaspartate + Succinate | cytosol | 1.4.3.16 | - | -
QULNS: quinolinate synthase | Dihydroxyacetone phosphate + Iminoaspartate -> 2 H2O + phosphate + quinolinate(2-) | cytosol | 4.1.99.- | DSUI_RS05040 | -
NNDPR: Nicotinate-Nucleotide Diphosphorylase (Carboxylating) | 2 H+ + 5-Phospho-alpha-D-ribose 1-diphosphate + quinolinate(2-) -> CO2 + Nicotinate D-ribonucleotide + Diphosphate | cytosol | 2.4.2.19 | DSUI_RS14190 | -
NNATr: Nicotinate-Nucleotide Adenylyltransferase | ATP + H+ + Nicotinate D-ribonucleotide -> Deamino-NAD+ + Diphosphate | cytosol | 2.7.7.1, 2.7.7.18 | DSUI_RS02180 | -
NADS1: NAD synthase (nh3) | ATP + Deamino-NAD+ + Ammonium -> AMP + H+ + NAD+ + Diphosphate | cytosol | 6.3.1.5, 6.3.5.1 | DSUI_RS08230 | -
NADS2: NAD Synthase (Glutamine-Hydrolysing) | ATP + Deamino-NAD+ + L-glutamine + H2O -> AMP + L-glutamate + H+ + NAD+ + Diphosphate | cytosol | 6.3.5.1 | DSUI_RS08230 | -
NNDMBRT: Nicotinate-nucleotide dimethylbenzimidazole phosphoribosyltransferase | 5,6-Dimethylbenzimidazole + Nicotinate D-ribonucleotide -> N1-(5-Phospho-alpha-D-ribosyl)-5,6-dimethylbenzimidazole + H+ + Nicotinate | cytosol | 2.4.2.21 | DSUI_RS02275 | -
NAPRT: NAPRTase | H+ + Nicotinate + 5-Phospho-alpha-D-ribose 1-diphosphate -> Nicotinate D-ribonucleotide + Diphosphate | cytosol | 2.4.2.11 | - | -
ASPO6: L-aspartate oxidase | L-aspartate + O2 -> Hydrogen peroxide + H+ + Iminoaspartate | cytosol | 1.4.3.16 | DSUI_RS11945 | -
NADK: NAD Kinase | ATP + NAD+ -> ADP + H+ + NADP+ | cytosol | 2.7.1.23 | DSUI_RS15045 | -
NADK2: NAD kinase (dTTP) | dTTP + NAD+ -> dTDP + H+ + NADP+ | cytosol | 2.7.1.23 | DSUI_RS15045 | -
THD1: NAD(P) transhydrogenase (B-specific) | NAD+ + NADPH <-> NADH + NADP+ | cytosol | 1.6.1.1 | (DSUI_RS14355 or DSUI_RS14360) or DSUI_RS14365 | -